# Citrate cycle (TCA cycle) - Plantibacter flavus
KEGG pathway pflu00020
Organism: Plantibacter flavus (Prokaryotes > Bacteria > Actinomycetota > Plantibacter)
Derived from the reference map by orthology, which does not show that the pathway is active here.
Only part of this genome's gene assignments is listed here.
Class: Metabolism > Carbohydrate metabolism

The citrate cycle (TCA cycle, Krebs cycle) is an important aerobic pathway for the final steps of the oxidation of carbohydrates and fatty acids. The cycle starts with acetyl-CoA, the activated form of acetate, derived from glycolysis and pyruvate oxidation for carbohydrates and from beta oxidation of fatty acids. The two-carbon acetyl group in acetyl-CoA is transferred to the four-carbon compound of oxaloacetate to form the six-carbon compound of citrate. In a series of reactions two carbons in citrate are oxidized to CO2 and the reaction pathway supplies NADH for use in the oxidative phosphorylation and other metabolic processes. The pathway also supplies important precursor metabolites including 2-oxoglutarate. At the end of the cycle the remaining four-carbon part is transformed back to oxaloacetate. According to the genome sequence data, many organisms seem to lack genes for the full cycle, but contain genes for specific segments.

## Citrate cycle, second carbon oxidation, 2-oxoglutarate => oxaloacetate (module M00011, complete in this genome)
1. 2-Oxoglutarate + Enzyme N6-(lipoyl)lysine => [Dihydrolipoyllysine-residue succinyltransferase] S-succinyldihydrolipoyllysine. 2-Oxoglutarate + Thiamin diphosphate <=> 3-Carboxy-1-hydroxypropyl-ThPP + CO2 (R00621, EC 1.2.4.2). Catalysed by multifunctional 2-oxoglutarate metabolism enzyme: kgd (BWO91_12830). Then: 3-Carboxy-1-hydroxypropyl-ThPP + Enzyme N6-(lipoyl)lysine <=> [Dihydrolipoyllysine-residue succinyltransferase] S-succinyldihydrolipoyllysine + Thiamin diphosphate (R03316, EC 1.2.4.2). Catalysed by multifunctional 2-oxoglutarate metabolism enzyme: kgd. Alternatively: 2-Oxoglutarate + Enzyme N6-(lipoyl)lysine <=> [Dihydrolipoyllysine-residue succinyltransferase] S-succinyldihydrolipoyllysine + CO2 (R01700, EC 1.2.4.2). Catalysed by multifunctional 2-oxoglutarate metabolism enzyme: kgd.
2. [Dihydrolipoyllysine-residue succinyltransferase] S-succinyldihydrolipoyllysine <=> Succinyl-CoA + Enzyme N6-(dihydrolipoyl)lysine. Succinyl-CoA + Enzyme N6-(dihydrolipoyl)lysine <=> CoA + [Dihydrolipoyllysine-residue succinyltransferase] S-succinyldihydrolipoyllysine (R02570, EC 2.3.1.61). Catalysed by multifunctional 2-oxoglutarate metabolism enzyme: kgd.
3. Enzyme N6-(dihydrolipoyl)lysine <=> Enzyme N6-(lipoyl)lysine. Enzyme N6-(dihydrolipoyl)lysine + NAD+ <=> Enzyme N6-(lipoyl)lysine + NADH + H+ (R07618, EC 1.8.1.4). Catalysed by dihydrolipoyl dehydrogenase: BWO91_09825.
4. Succinyl-CoA <=> Succinate. ATP + Succinate + CoA <=> ADP + Orthophosphate + Succinyl-CoA (R00405, EC 6.2.1.5). Catalysed by succinyl-CoA synthetase alpha subunit: BWO91_05755.
5. Succinate <=> Fumarate. Quinone + Succinate <=> Hydroquinone + Fumarate (R02164, EC 1.3.5.1). Catalysed by succinate dehydrogenase flavoprotein subunit: BWO91_13490; succinate dehydrogenase membrane anchor subunit: BWO91_13485.
6. Fumarate <=> (S)-Malate. (S)-Malate <=> Fumarate + H2O (R01082, EC 4.2.1.2). Catalysed by fumarate hydratase, class II: aspA (BWO91_07175).
7. (S)-Malate => Oxaloacetate. Reaction R00342 or R00361.

## Citrate cycle, first carbon oxidation, oxaloacetate => 2-oxoglutarate (module M00010, complete in this genome)
1. Oxaloacetate + Acetyl-CoA <=> Citrate. Reaction R00351.
2. Citrate <=> Isocitrate. Citrate <=> cis-Aconitate + H2O (R01325, EC 4.2.1.3). Catalysed by aconitate hydratase A / 2-methylisocitrate dehydratase: acnA (BWO91_09910). Then: Isocitrate <=> cis-Aconitate + H2O (R01900, EC 4.2.1.3). Catalysed by aconitate hydratase A / 2-methylisocitrate dehydratase: acnA. Alternatively: Citrate <=> Isocitrate (R01324, EC 4.2.1.3). Catalysed by aconitate hydratase A / 2-methylisocitrate dehydratase: acnA.
3. Isocitrate => 2-Oxoglutarate. Reaction R01899 then R00268 or R00267 or R00709.

## Further reactions
* [Dihydrolipoyllysine-residue acetyltransferase] S-acetyldihydrolipoyllysine <=> Acetyl-CoA + Enzyme N6-(dihydrolipoyl)lysine. Acetyl-CoA + Enzyme N6-(dihydrolipoyl)lysine <=> CoA + [Dihydrolipoyllysine-residue acetyltransferase] S-acetyldihydrolipoyllysine (R02569, EC 2.3.1.12). Catalysed by pyruvate dehydrogenase E2 component (dihydrolipoyllysine-residue acetyltransferase): BWO91_09820.
* Pyruvate => Oxaloacetate. ATP + Pyruvate + HCO3- <=> ADP + Orthophosphate + Oxaloacetate (R00344, EC 6.4.1.1). Catalysed by pyruvate carboxylase: BWO91_11005.

## Modules complete in this genome
* Citrate cycle, first carbon oxidation, oxaloacetate => 2-oxoglutarate (M00010)
* Citrate cycle, second carbon oxidation, 2-oxoglutarate => oxaloacetate (M00011)
* Gluconeogenesis, oxaloacetate => fructose-6P (M00003)
* Methylcitrate cycle (M00982)
